A KEGG organism pathway
Organism: Lysobacter arenosi (Prokaryotes > Bacteria > other Gammaproteobacteria > Lysobacter)
Genes are placed on KEGG's reference pathway by orthology. The organism may not use every step.
Only part of this genome's gene assignments is listed here.

[Reaction sequence 1]
1) D-Fructose 6-phosphate => D-Glucosamine 6-phosphate. L-Glutamine + D-Fructose 6-phosphate <=> L-Glutamate + D-Glucosamine 6-phosphate (R00768, EC 2.6.1.16). Catalysed by glutamine---fructose-6-phosphate transaminase (isomerizing): HIV01_014230, glmS (HIV01_016150).
2) D-Glucosamine 6-phosphate <=> alpha-D-Glucosamine 1-phosphate. alpha-D-Glucosamine 1-phosphate <=> D-Glucosamine 6-phosphate (R02060, EC 5.4.2.10). Catalysed by phosphoglucosamine mutase: glmM (HIV01_003135).
3) alpha-D-Glucosamine 1-phosphate => N-Acetyl-alpha-D-glucosamine 1-phosphate. Acetyl-CoA + alpha-D-Glucosamine 1-phosphate <=> CoA + N-Acetyl-alpha-D-glucosamine 1-phosphate (R05332, EC 2.3.1.157). Catalysed by bifunctional UDP-N-acetylglucosamine pyrophosphorylase / glucosamine-1-phosphate N-acetyltransferase: glmU (HIV01_016115).
4) N-Acetyl-alpha-D-glucosamine 1-phosphate => UDP-N-acetyl-alpha-D-glucosamine. UTP + N-Acetyl-alpha-D-glucosamine 1-phosphate <=> Diphosphate + UDP-N-acetyl-alpha-D-glucosamine (R00416, EC 2.7.7.23). Catalysed by bifunctional UDP-N-acetylglucosamine pyrophosphorylase / glucosamine-1-phosphate N-acetyltransferase: glmU.
5) UDP-N-acetyl-alpha-D-glucosamine => UDP-N-acetyl-3-(1-carboxyvinyl)-D-glucosamine. Phosphoenolpyruvate + UDP-N-acetyl-alpha-D-glucosamine <=> UDP-N-acetyl-3-(1-carboxyvinyl)-D-glucosamine + Orthophosphate (R00660, EC 2.5.1.7). Catalysed by UDP-N-acetylglucosamine 1-carboxyvinyltransferase: murA (HIV01_000240).
6) UDP-N-acetyl-3-(1-carboxyvinyl)-D-glucosamine => UDP-N-acetylmuramate. UDP-N-acetylmuramate + NAD+ <=> UDP-N-acetyl-3-(1-carboxyvinyl)-D-glucosamine + NADH + H+ (R03191, EC 1.3.1.98). Catalysed by UDP-N-acetylmuramate dehydrogenase: murB (HIV01_002215). Alternatively: UDP-N-acetylmuramate + NADP+ <=> UDP-N-acetyl-3-(1-carboxyvinyl)-D-glucosamine + NADPH + H+ (R03192, EC 1.3.1.98). Catalysed by UDP-N-acetylmuramate dehydrogenase: murB.

[Reaction sequence 2]
1) 1,6-Anhydro-N-acetyl-beta-muramate => N-Acetylmuramic acid 6-phosphate. ATP + 1,6-Anhydro-N-acetyl-beta-muramate + H2O <=> ADP + N-Acetylmuramic acid 6-phosphate (R12755, EC 2.7.1.170). Catalysed by anhydro-N-acetylmuramic acid kinase: HIV01_015020.
2) N-Acetylmuramic acid 6-phosphate => N-Acetylmuramate. N-Acetylmuramic acid 6-phosphate + H2O <=> N-Acetylmuramate + Orthophosphate (R11785, EC 3.1.3.105). Catalysed by N-acetyl-D-muramate 6-phosphate phosphatase: HIV01_002430.
3) N-Acetylmuramate => N-Acetylmuramic acid alpha-1-phosphate. N-Acetylmuramate + ATP <=> N-Acetylmuramic acid alpha-1-phosphate + ADP (R11024, EC 2.7.1.221). Catalysed by N-acetylmuramate 1-kinase: HIV01_000305.
4) N-Acetylmuramic acid alpha-1-phosphate => UDP-N-acetylmuramate. N-Acetylmuramic acid alpha-1-phosphate + UTP <=> UDP-N-acetylmuramate + Diphosphate (R11025, EC 2.7.7.99). Catalysed by N-acetyl-alpha-D-muramate 1-phosphate uridylyltransferase: HIV01_000300.

[Reaction sequence 3]
1) alpha-D-Glucose => alpha-D-Glucose 6-phosphate. ATP + alpha-D-Glucose <=> ADP + alpha-D-Glucose 6-phosphate (R01786, EC 2.7.1.2). Catalysed by glucokinase: glk (HIV01_003730), glk (HIV01_011110), HIV01_014285, HIV01_017190.
2) alpha-D-Glucose 6-phosphate <=> D-Glucose 1-phosphate. D-Glucose 1-phosphate <=> alpha-D-Glucose 6-phosphate (R00959, EC 5.4.2.2). Catalysed by phosphomannomutase / phosphoglucomutase: HIV01_010295, HIV01_014985.
3) D-Glucose 1-phosphate <=> UDP-glucose. UTP + D-Glucose 1-phosphate <=> Diphosphate + UDP-glucose (R00289, EC 2.7.7.9). Catalysed by UTP--glucose-1-phosphate uridylyltransferase: galU (HIV01_005570).

[Reaction sequence 4]
1) D-Fructose 6-phosphate <=> D-Mannose 6-phosphate. D-Mannose 6-phosphate <=> D-Fructose 6-phosphate (R00772, EC 5.3.1.8). Catalysed by mannose-1-phosphate guanylyltransferase / mannose-6-phosphate isomerase: HIV01_010280.
2) D-Mannose 6-phosphate <=> D-Mannose 1-phosphate (R01818, EC 5.4.2.8). Catalysed by phosphomannomutase / phosphoglucomutase: HIV01_010295, HIV01_014985.
3) D-Mannose 1-phosphate <=> GDP-mannose. GTP + D-Mannose 1-phosphate <=> Diphosphate + GDP-mannose (R00885, EC 2.7.7.13). Catalysed by mannose-1-phosphate guanylyltransferase / mannose-6-phosphate isomerase: HIV01_010280.

[Reaction sequence 5]
1) UDP-glucose => UDP-glucuronate. UDP-glucose + H2O + 2 NAD+ <=> UDP-glucuronate + 2 NADH + 2 H+ (R00286, EC 1.1.1.22). Catalysed by UDPglucose 6-dehydrogenase: HIV01_003920, HIV01_010330.
2) UDP-glucuronate <=> UDP-D-galacturonate (R01385, EC 5.1.3.6). Catalysed by UDP-glucuronate 4-epimerase: HIV01_002700, HIV01_013050.

[Further reactions]
  UDP-glucuronate => UDP-D-xylose. UDP-glucuronate <=> UDP-D-xylose + CO2 (R01384, EC 4.1.1.35). Catalysed by UDP-glucuronate decarboxylase: HIV01_010350.
  UDP-glucose <=> UDP-alpha-D-galactose (R00291, EC 5.1.3.2). Catalysed by UDP-glucose 4-epimerase: galE (HIV01_005945).
  UDP-N-acetyl-alpha-D-glucosamine <=> UDP-N-acetyl-D-mannosamine (R00420, EC 5.1.3.14). Catalysed by UDP-N-acetylglucosamine 2-epimerase (non-hydrolysing): HIV01_009800.
  Chitin => N-Acetyl-D-glucosamine. Chitin + H2O <=> N-Acetyl-D-glucosamine + Chitin (R01206, EC 3.2.1.14). Catalysed by chitinase: HIV01_018030.
  N-Acetyl-D-glucosamine 6-phosphate => D-Glucosamine 6-phosphate. N-Acetyl-D-glucosamine 6-phosphate + H2O <=> D-Glucosamine 6-phosphate + Acetate (R02059, EC 3.5.1.25). Catalysed by N-acetylglucosamine-6-phosphate deacetylase: nagA (HIV01_014225).
  N-Acetyl-D-glucosamine => N-Acetyl-alpha-D-glucosamine 1-phosphate. N-Acetyl-D-glucosamine + ATP <=> N-Acetyl-alpha-D-glucosamine 1-phosphate + ADP (R08968, EC 2.7.1.162, 2.7.1.-). Catalysed by N-acetylmuramate 1-kinase: HIV01_000305.
  Chitin => Chitobiose. Chitin + H2O <=> Chitobiose + Chitin (R02334, EC 3.2.1.14). Catalysed by chitinase: HIV01_018030.
  Chitobiose => N-Acetyl-D-glucosamine. Chitobiose + H2O <=> 2 N-Acetyl-D-glucosamine (R00022, EC 3.2.1.52). Catalysed by beta-N-acetylhexosaminidase: nagZ (HIV01_002105); hexosaminidase: HIV01_014295.
  alpha-D-Glucose 6-phosphate <=> beta-D-Fructose 6-phosphate (R02740, EC 5.3.1.9). Catalysed by glucose-6-phosphate isomerase: pgi (HIV01_002925).
  alpha-D-Glucose 6-phosphate <=> D-Fructose 6-phosphate (R13199, EC 5.3.1.9). Catalysed by glucose-6-phosphate isomerase: pgi.
  D-Glucose 1-phosphate => dTDP-glucose. dTTP + D-Glucose 1-phosphate <=> Diphosphate + dTDP-glucose (R02328, EC 2.7.7.24). Catalysed by glucose-1-phosphate thymidylyltransferase: rfbA (HIV01_000545).
  1,4-beta-D-Xylan => D-Xylose. D-Xylose + 1,4-beta-D-Xylan <=> 1,4-beta-D-Xylan + H2O (R01433, EC 3.2.1.37). Catalysed by xylan 1,4-beta-xylosidase: HIV01_011055.
  D-Mannose => D-Mannose 6-phosphate. Protein N(pi)-phospho-L-histidine + D-Mannose <=> Protein histidine + D-Mannose 6-phosphate (R02630, EC 2.7.1.191). Catalysed by mannose PTS system EIIA component: HIV01_000175.
  GDP-mannose => GDP-D-mannuronate. GDP-mannose + H2O + 2 NAD+ <=> GDP-D-mannuronate + 2 NADH + 2 H+ (R00880, EC 1.1.1.132). Catalysed by GDP-mannose 6-dehydrogenase: HIV01_005960.
  D-Fructose => D-Fructose 6-phosphate. ATP + D-Fructose <=> ADP + D-Fructose 6-phosphate (R00760, EC 2.7.1.4). Catalysed by fructokinase: HIV01_012385.

Name of this pathway: Amino sugar and nucleotide sugar metabolism - Lysobacter arenosi
KEGG pathway lare00520
Class: Metabolism > Glycan biosynthesis and metabolism

[Modules complete in this genome]
  UDP-Glc biosynthesis, Glc => UDP-Glc (M00549)
  UDP-GlcNAc biosynthesis, prokaryotes, Fru-6P => UDP-GlcNAc (M00909)
  UDP-MurNAc biosynthesis, Fru-6P => UDP-MurNAc (M00995)
  UDP-GlcA/GalA biosynthesis, UDP-Glc => UDP-GlcA => UDP-GalA (M00999)
  UDP-MurNAc biosynthesis, anhMurNAc => UDP-MurNAc (M00996)
  GDP-Man biosynthesis, Fru-6P => GDP-Man (M01000)
